A KEGG organism pathway
Organism: Moraxella bovis (Prokaryotes > Bacteria > other Gammaproteobacteria > Moraxella)
Genes are placed on KEGG's reference pathway by orthology. The organism may not use every step.

Reaction sequence 1
1) Phosphatidate => CDP-diacylglycerol. CTP + Phosphatidate <=> Diphosphate + CDP-diacylglycerol (R01799, EC 2.7.7.41). Catalysed by phosphatidate cytidylyltransferase: DQF64_03040, DQF64_07550.
2) CDP-diacylglycerol => Phosphatidylserine. CDP-diacylglycerol + L-Serine <=> CMP + Phosphatidylserine (R01800, EC 2.7.8.8). Catalysed by CDP-diacylglycerol---serine O-phosphatidyltransferase: pssA (DQF64_13750).
3) Phosphatidylserine => Phosphatidylethanolamine. Phosphatidylserine <=> Phosphatidylethanolamine + CO2 (R02055, EC 4.1.1.65). Catalysed by phosphatidylserine decarboxylase: psd (DQF64_00400).

Further reactions
* 1,2-Diacyl-sn-glycerol => Phosphatidate. ATP + 1,2-Diacyl-sn-glycerol <=> ADP + Phosphatidate (R02240, EC 2.7.1.107). Catalysed by diacylglycerol kinase (ATP): DQF64_11165.
* Phosphatidylcholine => 1-Acyl-sn-glycero-3-phosphocholine. Phosphatidylcholine + H2O <=> 1-Acyl-sn-glycero-3-phosphocholine + Fatty acid (R01315, EC 3.1.1.4). Catalysed by phospholipase A1/A2: DQF64_04850.
* Phosphatidylcholine => 2-Acyl-sn-glycero-3-phosphocholine. Phosphatidylcholine + H2O <=> 2-Acyl-sn-glycero-3-phosphocholine + Fatty acid (R01316, EC 3.1.1.32). Catalysed by phospholipase A1/A2: DQF64_04850.
* sn-Glycerol 3-phosphate <=> Glycerone phosphate. sn-Glycerol 3-phosphate + NAD+ <=> Glycerone phosphate + NADH + H+ (R00842, EC 1.1.1.94). Catalysed by glycerol-3-phosphate dehydrogenase (NAD(P)+): DQF64_07510.
* sn-Glycerol 3-phosphate <=> Glycerone phosphate. sn-Glycerol 3-phosphate + NADP+ <=> Glycerone phosphate + NADPH + H+ (R00844, EC 1.1.1.94). Catalysed by glycerol-3-phosphate dehydrogenase (NAD(P)+): DQF64_07510.
* sn-Glycerol 3-phosphate => 1-Acyl-sn-glycerol 3-phosphate. sn-Glycerol 3-phosphate + Acyl-CoA <=> 1-Acyl-sn-glycerol 3-phosphate + CoA (R00851, EC 2.3.1.15). Catalysed by glycerol-3-phosphate O-acyltransferase: DQF64_02575.
* Phosphatidylserine => 2-Acyl-sn-glycero-3-phosphoserine. Phosphatidylserine + H2O <=> 2-Acyl-sn-glycero-3-phosphoserine + Fatty acid (R04034, EC 3.1.1.32). Catalysed by phospholipase A1/A2: DQF64_04850.
* Phosphatidylethanolamine => 1-Acyl-sn-glycero-3-phosphoethanolamine. Phosphatidylethanolamine + H2O <=> 1-Acyl-sn-glycero-3-phosphoethanolamine + Fatty acid (R02053, EC 3.1.1.4). Catalysed by phospholipase A1/A2: DQF64_04850.
* Phosphatidylethanolamine => 2-Acyl-sn-glycero-3-phosphoethanolamine. Phosphatidylethanolamine + H2O <=> 2-Acyl-sn-glycero-3-phosphoethanolamine + Fatty acid (R02054, EC 3.1.1.32). Catalysed by phospholipase A1/A2: DQF64_04850.
* CDP-diacylglycerol => Phosphatidylglycerophosphate. CDP-diacylglycerol + sn-Glycerol 3-phosphate <=> CMP + Phosphatidylglycerophosphate (R01801, EC 2.7.8.5). Catalysed by CDP-diacylglycerol---glycerol-3-phosphate 3-phosphatidyltransferase: DQF64_07570, pgsA (DQF64_04835).
* Phosphatidylglycerophosphate => Phosphatidylglycerol. Phosphatidylglycerophosphate + H2O <=> Phosphatidylglycerol + Orthophosphate (R02029, EC 3.1.3.27). Catalysed by phosphatidylglycerophosphatase A: DQF64_03350.
* Phosphatidylglycerol => Cardiolipin. Phosphatidylglycerol + Phosphatidylethanolamine <=> Cardiolipin + Ethanolamine (R11062, EC 2.7.8.-). Catalysed by cardiolipin synthase C: DQF64_06290.

The pathway described above: Glycerophospholipid metabolism - Moraxella bovis
KEGG pathway mboi00564
Class: Metabolism > Lipid metabolism

Modules complete in this genome
* Phosphatidylethanolamine (PE) biosynthesis, PA => PS => PE (M00093)
